chlorophyll a biosynthesis I

Organism: Populus trichocarpa
Source: PoplarCyc Gramene table (computationally predicted pathway/genome database)

Steps:
1. 3,8-divinyl chlorophyllide a + NADPH + H+ => chlorophyllide a + NADP+ (EC 1.3.1.75; RXN-5286)
   no enzyme is linked to this step in the database
2. chlorophyllide a + phytyl diphosphate + H+ => chlorophyll a + diphosphate (EC 2.5.1.62; RXN1F-66)
   enzyme: chlorophyll synthase, encoded by GDPS-47436, GDPS-47553

Genes (2): GDPS-47436, GDPS-47553

Identifier: PWY-5086
Pathway class: Chlorophyll a Biosynthesis
Linked pathways: chlorophyll a -> chlorophyll a degradation I; chlorophyllide a -> chlorophyllide a biosynthesis I
Evidence in the reference record: author statement, computational

Summary (from the reference record of this pathway):
General Information: chlorophyll a (Chla) and chlorophyll b (Chlb) are light harvesting pigments that function to capture photons and transfer them to the reaction centers. Chla and Chlb share the same structure except for the side chain at C-7 which is a methyl group in Chla and a formyl group in Chlb. Chla biosynthesis occurs via a number of routes including the esterification of chlorophyllide a with phytyl diphosphate (this pathway). chlorophyll a is found in all green plants, cyanobacteria, euglenozoa, and all photosynthetic algae. Enzyme Information: The enzyme responsible for the esterification reaction (chlorophyll synthase) was shown to prefer phytyl diphosphate to geranylgeranyl diphosphate as cosubstrate, and could perform the esterification reaction both with Chla and Chlb.
